Protein modification > phosphorylation > CMGC protein kinase superfamily > CDK protein kinase families > protein kinase (CDKD/CDK7)
Trifolium pratense, MapMan bin assignment (PLAZA 5.0)

Identifier: 18.4.3.1.4
Parent bin: Protein modification > phosphorylation > CMGC protein kinase superfamily > CDK protein kinase families

Genes assigned to this bin (2):
- TPR.G22790
- TPR.G6102
